Reactions with no subsystem in unclassified Ruminococcus (metagenomic species pangenome msp_0717) (part 2 of 2)
Subsystem of Gut microbiome atlas model msp_0717, a genome-scale metabolic model of unclassified Ruminococcus (metagenomic species pangenome msp_0717). It holds 395 reactions.

reaction | equation | compartment | EC | gene rule | PMID
murein L,D-carboxypeptidase (murein4p4p) (periplasm) | H2O + two linked disacharide tetrapeptide murein units (uncrosslinked, middle of chain) <-> D-Alanine + two linked disacharide tetrapeptide and tripeptide murein units (uncrosslinked, middle of chain) | cytosol | 3.4.17.13 | - | -
murein L,D-carboxypeptidase (murein4p3p) (periplasm) | H2O + two linked disacharide tetrapeptide and tripeptide murein units (uncrosslinked, middle of chain) <-> D-Alanine + two linked disacharide tripeptide murein units (uncrosslinked, middle of chain) | cytosol | 3.4.17.13 | - | -
murein D,D-endopeptidase (murein5px4p) (periplasm) | H2O + two disacharide linked murein units, pentapeptide crosslinked tetrapeptide (A2pm->D-ala) (middle of chain) <-> two linked disacharide pentapeptide and tetrapeptide murein units (uncrosslinked, middle of chain) | cytosol | - | - | -
5'-ribonucleotide phosphohydrolase | H2O + 5'-Ribonucleotide -> Phosphate + H+ + Ribonucleoside | cytosol | 3.1.3.5 | - | -
FACOAL140(ISO) | ATP + CoA + H+ + fa1 -> PPi + AMP + fa1coa | cytosol | 6.2.1.3 | - | -
FACOAL150(anteiso) | ATP + CoA + H+ + fa4 -> PPi + AMP + fa4coa | cytosol | 6.2.1.3 | - | -
FACOAL150(ISO) | ATP + CoA + H+ + fa3 -> PPi + AMP + fa3coa | cytosol | 6.2.1.3 | - | -
FACOAL160(ISO) | ATP + CoA + H+ + fa6 -> PPi + AMP + fa6coa | cytosol | 6.2.1.3 | - | -
FACOAL170(anteiso) | ATP + CoA + H+ + fa12 -> PPi + AMP + fa12coa | cytosol | 6.2.1.3 | - | -
FACOAL170(ISO) | ATP + CoA + H+ + fa11 -> PPi + AMP + fa11coa | cytosol | 6.2.1.3 | - | -
cysteine synthase (Thiosulfate) | H2S2O3 + O-Acetyl-L-serine + trdrd -> Acetate + Sulfite + L-Cysteine + trdox | cytosol | 4.2.99.8, 2.5.1.47, 2.5.1.49 | - | -
Hydrogen-sulfide:ferredoxin oxidoreductase | 7 H+ + Sulfite + 3 Reducedferredoxin -> 3 H2O + H2S + 3 Oxidizedferredoxin | cytosol | 1.8.7.1 | - | -
Reduced ferredoxin:H+ oxidoreductase | 2 Oxidizedferredoxin + H2 -> 2 H+ + 2 Reducedferredoxin | cytosol | 1.12.7.2 | - | -
L-Glutamate:ferredoxin oxidoreductase (transaminating) | 2 L-Glutamate + Oxidizedferredoxin <-> 2-Oxoglutarate + L-Glutamine + 2 H+ + Reducedferredoxin | cytosol | 1.4.7.1 | - | -
Oxalosuccinate:NADP+ oxidoreductase (decarboxylating) | NADPH + CO2 + 2-Oxoglutarate -> NADP + 2 H+ + Oxalosuccinate | cytosol | 1.1.1.42 | - | -
2-oxoglutarate synthase (rev) | CO2 + H+ + Succinyl-CoA + Reducedferredoxin <-> CoA + 2-Oxoglutarate + Oxidizedferredoxin | cytosol | 1.2.7.3 | - | -
rxn11732 | NADH + 2-Oxoglutarate + H+ -> NAD + 2-Hydroxyglutarate | cytosol | 1.1.1.95 | - | -
Ferredoxin:NADP+ oxidoreductase | NADP + H+ + Reducedferredoxin <-> NADPH + Oxidizedferredoxin | cytosol | 1.18.1.2 | - | -
Hydrogen-sulfide:ferredoxin oxidoreductase | 3 H2O + Selenide + 6 Oxidizedferredoxin <-> 6 H+ + Selenite + 6 Reducedferredoxin | cytosol | 1.8.7.1 | - | -
AMP,sulfite:(acceptor) oxidoreductase | AMP + Cytochrome c3+ + Selenite -> 2 H+ + Cytochrome c2+ + Adenylylselenate | cytosol | 1.8.99.2 | - | -
AMP,sulfite:(acceptor) oxidoreductase | 2 Cytochrome c2+ + Adenylylselenate -> AMP + 2 Cytochrome c3+ + Selenite | cytosol | 1.8.99.2 | - | -
ATP:adenylylsulfate 3'-phosphotransferase | ATP + Adenylylselenate <-> ADP + H+ + 3'-Phosphoadenylylselenate | cytosol | 2.7.1.25 | - | -
3-(indol-3-yl)pyruvate:ferredoxin oxidoreductase | CO2 + H+ + S-2-(Indol-3-yl)acetyl-CoA + Reducedferredoxin -> CoA + Indolepyruvate + Oxidizedferredoxin | cytosol | 1.2.7.8 | - | -
O-Succinyl-L-homoserine succinate-lyase (adding cysteine) | Succinate + Cystathionine <-> L-Cysteine + O-Succinyl-L-homoserine | cytosol | 2.5.1.48, 4.2.99.9 | - | -
Chloride:hydrogen-peroxide oxidoreductase | H2O2 + 2 Cl- + 2 RH <-> 2 H2O + 2 RCl | cytosol | 1.11.1.10 | - | -
rxn05778 | NADH + NH3 + 2-Oxo acid -> H2O + NAD + alpha-Amino acid | cytosol | 1.4.1.1, 1.4.1.2, 1.4.1.3, 1.4.1.4, 1.4.1.5, 1.4.1.7, 1.4.1.8, 1.4.1.9, 1.4.1.10, 1.4.1.12, 1.4.1.15, 1.4.1.19, 1.4.1.20 | - | -
rxn05779 | NADPH + NH3 + 2-Oxo acid -> H2O + NADP + alpha-Amino acid | cytosol | 1.4.1.1, 1.4.1.2, 1.4.1.3, 1.4.1.4, 1.4.1.5, 1.4.1.7, 1.4.1.8, 1.4.1.9, 1.4.1.10, 1.4.1.12, 1.4.1.15, 1.4.1.19, 1.4.1.20 | - | -
Acyl-CoA hydrolase | H2O + Acyl-CoA -> CoA + Carboxylic acid + H+ | cytosol | 3.1.2.18, 3.1.2.19, 3.1.2.20 | - | -
3-Acylpyruvate acylhydrolase | H2O + 3-Acylpyruvate -> Pyruvate + Carboxylic acid + H+ | cytosol | 3.7.1.5 | - | -
Secondary_alcohol:NAD+ oxidoreductase | NADH + H+ + Ketone -> NAD + Secondary alcohol | cytosol | 1.1.1.1 | - | -
Dethiobiotin:sulfur sulfurtransferase | 2 S-Adenosyl-L-methionine + S + Dethiobiotin -> 2 L-Methionine + BIOT + 2 5'-Deoxyadenosine | cytosol | 2.8.1.6 | - | -
Formate acetyltransferase-glycine | S-Adenosyl-L-methionine + Dihydroflavodoxin + [Formate C-acetyltransferase]-glycine <-> L-Methionine + 5'-Deoxyadenosine + Flavodoxin semiquinone + [Formate C-acetyltransferase]-glycin-2-yl radical | cytosol | 1.97.1.4 | - | -
L-Histidinal:NAD+ oxidoreductase | 2 NADH + H+ + L-Histidine -> H2O + 2 NAD + L-Histidinal | cytosol | 1.1.1.23 | - | -
2-Lysophosphatidylcholine acylhydrolase | 2 H2O + Lecithin -> 2 Carboxylic acid + 2 H+ + Glycerophosphocholine | cytosol | 3.1.1.5 | - | -
triacylglycerol acylhydrolase | H2O + Triglyceride -> Carboxylic acid + H+ + 1,2-Diacyl-sn-glycerol | cytosol | 3.1.1.3, 3.1.1.34, 3.1.1.79 | - | -
1,2-Diacyl-sn-glycerol acylhydrolase | H2O + 1,2-Diacyl-sn-glycerol -> Carboxylic acid + H+ + 2-Glyceride | cytosol | 3.1.1.3 | - | -
acyl-[acyl-carrier-protein]:NAD+ oxidoreductase | NADH + H+ + trans-2,3-Dehydroacyl-[acyl-carrier protein] -> NAD + Acyl-[acyl-carrier protein] | cytosol | 1.3.1.9 | - | -
NADH:ubiquinone oxidoreductase | NADH + H+ + Q -> NAD + QH2 | cytosol | 1.6.5.3 | - | -
N -Carbamoyl-D-amino acid amidohydrolase | H2O + H+ + N-Carbamoyl-D-amino acid <-> CO2 + NH3 + D-Amino acid | cytosol | 3.5.1.77 | - | -
1-Haloalkane halidohydrolase | H2O + 1-Haloalkane <-> H+ + 1-Alcohol + Halide | cytosol | 3.8.1.5 | - | -
(S)-2-haloacid halidohydrolase | H2O + (S)-2-Haloacid <-> 2 H+ + Halide + (R)-2-Hydroxyacid | cytosol | 3.8.1.2, 3.8.1.10 | - | -
UDPgalactose:beta-D-galactosyl-1,4-N-acetyl-D-glucosaminide | UDP-galactose + beta-D-Galactosyl-1,4-N-acetyl-D-glucosaminyl-R <-> UDP + alpha-D-Galactosyl-1,3-beta-D-galactosyl-1,4-N-acetyl-D- glucosaminyl-R | cytosol | 2.4.1.87 | - | -
rxn06285 | S-Adenosyl-L-methionine + DNA adenine -> S-Adenosyl-homocysteine + H+ + DNA 6-methylaminopurine | cytosol | 2.1.1.72 | - | -
tRNA-uridine uracilmutase | tRNA uridine -> tRNA pseudouridine | cytosol | 5.4.99.12 | - | -
alpha-L-fucoside fucohydrolase | H2O + alpha-L-Fucoside -> Alcohol + L-Fucose | cytosol | 3.2.1.51 | - | -
(3R)-3-Hydroxyacyl-CoA hydro-lyase | (R)-3-Hydroxyacyl-CoA <-> H2O + cis-2,3-Dehydroacyl-CoA | cytosol | 4.2.1.17 | - | -
5,10-Methylenetetrahydrofolate:tRNA-UpsiC | 5-10-Methylenetetrahydrofolate + FADH2 + tRNA UpsiC -> FAD + Tetrahydrofolate + tRNA TpsiC | cytosol | 2.1.1.74 | - | -
5,6,7,8-Tetrahydrofolate:NAD+ oxidoreductase | NAD + Tetrahydrofolate -> NADH + 3 H+ + Folate | cytosol | 1.5.1.3 | - | -
5,6,7,8-Tetrahydrofolate:NADP+ oxidoreductase | NADP + Tetrahydrofolate -> NADPH + 3 H+ + Folate | cytosol | 1.5.1.3 | - | -
TMDSf | 5-10-Methylenetetrahydrofolate + dUMP + FMNH2 <-> FMN + Tetrahydrofolate + dTMP | cytosol | 2.1.1.45 | - | -
cob(II)yrinic acid-a,c-diamide:FMN oxidoreductase | FMN + 2 H+ + 2 Cob(II)yrinate diamide <-> FMNH2 + 2 Cob(I)yrinate diamide | cytosol | 1.16.8.1 | - | -
tRNA-guanine:queuine tRNA-ribosyltransferase | Base Q + tRNA guanine -> H+ + Guanine + tRNA queuine | cytosol | 2.4.2.29 | - | -
Monocarboxylic acid amide amidohydrolase | H2O + Monocarboxylic acid amide -> NH3 + Carboxylic acid | cytosol | 3.5.1.4 | - | -
NADH:protein-disulfide oxidoreductase | NAD + Protein dithiol -> NADH + H+ + Protein disulfide | cytosol | 1.8.1.8 | - | -
NADPH:protein-disulfide oxidoreductase | NADP + Protein dithiol <-> NADPH + H+ + Protein disulfide | cytosol | 1.8.1.8 | - | -
S-(2-Hydroxyacyl)glutathione hydrolase | H2O + S-(2-Hydroxyacyl)glutathione -> GSH + 2-Hydroxy carboxylate | cytosol | 3.1.2.6 | - | -
Aminoacyl-tRNA aminoacylhydrolase | H2O + N-Substituted aminoacyl-tRNA -> H+ + tRNA + N-Substituted amino acid | cytosol | 3.1.1.29 | - | -
2'-Deoxyribonucleoside triphosphate:oxydized-thioredoxin | Ribonucleoside triphosphate + trdrd -> H2O + 2'-Deoxyribonucleoside triphosphate + trdox | cytosol | 1.17.4.2 | - | -
Digalactosyl-diacylglycerol galactohydrolase | H2O + DGDG -> Galactose + MGDG | cytosol | 3.2.1.22 | - | -
D-Galactosyl-N-acetyl-D-galactosaminyl-(N-acetylneuraminyl)-D- | H2O + GM1 -> Galactose + GM2 | cytosol | 3.2.1.23 | - | -
Cyanoglycoside glucohydrolase | H2O + Cyanoglycoside -> D-Glucose + Cyanohydrin | cytosol | 3.2.1.21 | - | -
rxn06889 | cis-3-Chloro-2-propene-1-ol -> 2 H+ + cis-3-Chloroallyl aldehyde | cytosol | 1.1.1.1 | - | -
Formyl-L-methionyl peptide amidohydrolase | H2O + Formyl-L-methionyl peptide <-> Formate + H+ + Methionyl peptide | cytosol | 3.5.1.88 | - | -
rubredoxin:superoxide oxidoreductase | 2 H+ + O2- + Reduced rubredoxin <-> H2O2 + Oxidized rubredoxin | cytosol | 1.15.1.2 | - | -
rxn07056 | H2O + Amide -> NH3 + Carboxylic acid | cytosol | 3.5.1.1, 3.5.1.2, 3.5.1.3, 3.5.1.4, 3.5.1.5, 3.5.1.6, 3.5.1.12, 3.5.1.19, 3.5.1.20, 3.5.1.29, 3.5.1.30, 3.5.1.35, 3.5.1.38, 3.5.1.42, 3.5.1.43, 3.5.1.44 | - | -
rxn07059 | NH3 + Amide -> H2O + H+ + Amidines | cytosol | 3.5.3.5, 3.5.3.6, 3.5.3.9, 3.5.3.12, 3.5.3.13 | - | -
rxn07846 | 2 GTP <-> 2 PPi + cdiGMP | cytosol | 4.6.1.- | - | -
3-oxoacyl-[acyl-carrier-protein] reductase (n-C12:1) | NADPH + H+ + 3-oxo-cis-dodec-5-enoyl-[acyl-carrier protein] -> NADP + (R)-3-hydroxy-cis-dodec-5-enoyl-[acyl-carrier protein] | cytosol | 1.1.1.100 | - | -
3-oxoacyl-[acyl-carrier-protein] reductase (n-C14:1) | NADPH + H+ + 3-oxo-cis-myristol-7-eoyl-[acyl-carrier protein] -> NADP + (R)-3-hydroxy-cis-myristol-7-eoyl-[acyl-carrier protein] | cytosol | 1.1.1.100 | - | -
3-oxoacyl-[acyl-carrier-protein] reductase (n-C16:1) | NADPH + H+ + 3-oxo-cis-palm-9-eoyl-[acyl-carrier protein] -> NADP + (R)-3-hydroxy-cis-palm-9-eoyl-[acyl-carrier protein] | cytosol | 1.1.1.100 | - | -
3-oxoacyl-[acyl-carrier-protein] reductase (n-C18:0) | NADPH + H+ + 3-Oxooctadecanoyl-[acyl-carrier protein] -> NADP + R-3-Hydroxyoctadecanoyl-acyl-carrierprotein- | cytosol | 1.1.1.100 | - | -
3-oxoacyl-[acyl-carrier-protein] reductase (n-C18:1) | NADPH + H+ + 3-oxo-cis-vacc-11-enoyl-[acyl-carrier protein] -> NADP + (R)-3-hydroxy-cis-vacc-11-enoyl-[acyl-carrier protein] | cytosol | 1.1.1.100 | - | -
3-oxoacyl-[acyl-carrier-protein] reductase (n-C4:0) | NADPH + H+ + Acetoacetyl-ACP -> NADP + (R)-3-Hydroxyacyl-[acyl-carrier protein] | cytosol | 1.1.1.100 | - | -
Arbutin 6-phosphate glucohydrolase | H2O + Arbutin-6P -> D-glucose-6-phosphate + Quinol | cytosol | 3.2.1.86 | - | -
Biotin synthase | S-Adenosyl-L-methionine + S + Dethiobiotin -> L-Methionine + H+ + BIOT + 5'-Deoxyadenosine | cytosol | 2.8.1.6 | - | -
diacylglycerol kinase (n-C12:0) | ATP + 1,2-Diacyl-sn-glycerol didodecanoyl -> ADP + 1,2-didodecanoyl-sn-glycerol 3-phosphate | cytosol | 2.7.1.107 | - | -
diacylglycerol kinase (n-C14:0) | ATP + 1,2-Diacyl-sn-glycerol ditetradecanoyl -> ADP + 1,2-ditetradecanoyl-sn-glycerol 3-phosphate | cytosol | 2.7.1.107 | - | -
diacylglycerol kinase (n-C14:1) | ATP + 1,2-Diacyl-sn-glycerol ditetradec-7-enoyl -> ADP + 1,2-ditetradec-7-enoyl-sn-glycerol 3-phosphate | cytosol | 2.7.1.107 | - | -
diacylglycerol kinase (n-C16:0) | ATP + 1,2-Diacyl-sn-glycerol dihexadecanoyl -> ADP + 1,2-dihexadecanoyl-sn-glycerol 3-phosphate | cytosol | 2.7.1.107 | - | -
diacylglycerol kinase (n-C16:1) | ATP + 1,2-Diacyl-sn-glycerol dihexadec-9-enoyl -> ADP + 1,2-dihexadec-9-enoyl-sn-glycerol 3-phosphate | cytosol | 2.7.1.107 | - | -
diacylglycerol kinase (n-C18:0) | ATP + 1,2-Diacyl-sn-glycerol dioctadecanoyl -> ADP + 1,2-dioctadecanoyl-sn-glycerol 3-phosphate | cytosol | 2.7.1.107 | - | -
diacylglycerol kinase (n-C18:1) | ATP + 1,2-Diacyl-sn-glycerol dioctadec-11-enoyl -> ADP + 1,2-dioctadec-11-enoyl-sn-glycerol 3-phosphate | cytosol | 2.7.1.107 | - | -
enoyl-[acyl-carrier-protein] reductase (NADH) (n-C12:1) | NADH + H+ + trans-3-cis-5-dodecenoyl-[acyl-carrier protein] -> NAD + cis-dodec-5-enoyl-[acyl-carrier protein] | cytosol | 1.3.1.9 | - | -
enoyl-[acyl-carrier-protein] reductase (NADH) (n-C14:1) | NADH + H+ + trans-3-cis-7-myristoleoyl-[acyl-carrier protein] -> NAD + Tetradecenoyl-ACP | cytosol | 1.3.1.9 | - | -
enoyl-[acyl-carrier-protein] reductase (NADH) (n-C16:1) | NADH + H+ + trans-3-cis-9-palmitoleoyl-[acyl-carrier protein] -> NAD + Hexadecenoyl-ACP | cytosol | 1.3.1.9 | - | -
enoyl-[acyl-carrier-protein] reductase (NADH) (n-C18:0) | NADH + H+ + trans-octadec-2-enoyl-[acyl-carrier protein] -> NAD + Octadecanoyl-ACP | cytosol | 1.3.1.9 | - | -
enoyl-[acyl-carrier-protein] reductase (NADH) (n-C18:1) | NADH + H+ + trans-3-cis-11-vacceoyl-[acyl-carrier protein] -> NAD + Octadecenoyl-ACP | cytosol | 1.3.1.9 | - | -
3-hydroxyacyl-CoA dehydratase (3-hydroxyoctadecanoyl-CoA) | H2O + (2E)-Octadecenoyl-CoA -> (S)-3-Hydroxyoctadecanoyl-CoA | cytosol | 4.2.1.17 | - | -
fatty-acid-CoA ligase (decanoate transport via vectoral Co-A coupling) | ATP + CoA + H+ + Decanoate -> PPi + AMP + Decanoyl-CoA | cytosol | 6.2.1.3 | - | -
fatty-acid-CoA ligase (hexanoate transport via vectoral Co-A coupling) | ATP + CoA + H+ + Hexanoate -> PPi + AMP + Hexanoyl-CoA | cytosol | 6.2.1.3 | - | -
fatty-acid-CoA ligase (octanoate transport via vectoral Co-A coupling) | ATP + CoA + H+ + octanoate -> PPi + AMP + Octanoyl-CoA | cytosol | 6.2.1.3 | - | -
Glycerophosphodiester phosphodiesterase (Glycerophosphoserine) | H2O + Glycerophosphoserine -> L-Serine + Glycerol-3-phosphate | cytosol | 3.1.4.46 | - | -
heptosyltransferase IV (LPS core synthesis) | ADP-L-glycero-D-manno-heptose + glucosyl-glucosyl-galactosyl-glucosyl-inner core oligosaccharide lipid A <-> ADP + core oligosaccharide lipid A | cytosol | 2.4.1.56 | - | -
Lysophospholipase L1 (2-acylglycerophosphoethanolamine, n-C12:0) (periplasm) | H2O + 1-Acyl-sn-glycero-3-phosphoethanolamine dodecanoyl -> H+ + Glycerophosphoethanolamine + ddca | cytosol | 3.1.1.5 | - | -
Lysophospholipase L1 (2-acylglycerophosphoethanolamine, n-C14:0) (periplasm) | H2O + 1-Acyl-sn-glycero-3-phosphoethanolamine tetradecanoyl -> H+ + Glycerophosphoethanolamine + Myristic acid | cytosol | 3.1.1.5 | - | -
Lysophospholipase L1 (2-acylglycerophosphoethanolamine, n-C14:1) (periplasm) | H2O + 1-Acyl-sn-glycero-3-phosphoethanolamine tetradec-7-enoyl -> H+ + Glycerophosphoethanolamine + tetradecenoate | cytosol | 3.1.1.5 | - | -
Lysophospholipase L1 (2-acylglycerophosphoethanolamine, n-C16:0) (periplasm) | H2O + 1-Acyl-sn-glycero-3-phosphoethanolamine hexadecanoyl -> H+ + Palmitate + Glycerophosphoethanolamine | cytosol | 3.1.1.5 | - | -
Lysophospholipase L1 (2-acylglycerophosphoethanolamine, n-C16:1) (periplasm) | H2O + 1-Acyl-sn-glycero-3-phosphoethanolamine hexadec-9-enoyl -> H+ + Glycerophosphoethanolamine + hexadecenoate | cytosol | 3.1.1.5 | - | -
Lysophospholipase L1 (2-acylglycerophosphoethanolamine, n-C18:0) (periplasm) | H2O + H+ + L-2-Lysophosphatidylethanolamine -> Glycerophosphoethanolamine + ocdca | cytosol | 3.1.1.5 | - | -
Lysophospholipase L1 (2-acylglycerophosphoethanolamine, n-C18:1) (periplasm) | H2O + L-2-Lysophosphatidylethanolamine -> H+ + Glycerophosphoethanolamine + octadecenoate | cytosol | 3.1.1.5 | - | -
Lysophospholipase L1 (2-acylglycerophosphoglycerol, n-C12:0) (periplasm) | H2O + 1-Acyl-sn-glycero-3-phosphoglycerol dodecanoyl -> H+ + ddca + Glycerophosphoglycerol | cytosol | 3.1.1.5 | - | -
Glycerophosphodiester phosphodiesterase (Glycerophosphoglycerol) | H2O + Glycerophosphoglycerol -> Glycerol-3-phosphate + Glycerol | cytosol | 3.1.4.46 | - | -
Lysophospholipase L1 (2-acylglycerophosphoglycerol, n-C14:0) (periplasm) | H2O + 1-Acyl-sn-glycero-3-phosphoglycerol tetradecanoyl -> H+ + Glycerophosphoglycerol + Myristic acid | cytosol | 3.1.1.5 | - | -
Lysophospholipase L1 (2-acylglycerophosphoglycerol, n-C14:1) (periplasm) | H2O + 1-Acyl-sn-glycero-3-phosphoglycerol tetradec-7-enoyl -> H+ + Glycerophosphoglycerol + tetradecenoate | cytosol | 3.1.1.5 | - | -
Lysophospholipase L1 (2-acylglycerophosphoglycerol, n-C16:0) (periplasm) | H2O + 1-Acyl-sn-glycero-3-phosphoglycerol hexadecanoyl -> H+ + Palmitate + Glycerophosphoglycerol | cytosol | 3.1.1.5 | - | -
Lysophospholipase L1 (2-acylglycerophosphoglycerol, n-C16:1) (periplasm) | H2O + 1-Acyl-sn-glycero-3-phosphoglycerol hexadec-9-enoyl -> H+ + Glycerophosphoglycerol + hexadecenoate | cytosol | 3.1.1.5 | - | -
Lysophospholipase L1 (2-acylglycerophosphoglycerol, n-C18:0) (periplasm) | H2O + 1-Acyl-sn-glycero-3-phosphoglycerol octadecanoyl -> H+ + ocdca + Glycerophosphoglycerol | cytosol | 3.1.1.5 | - | -
Lysophospholipase L1 (2-acylglycerophosphoglycerol, n-C18:1) (periplasm) | H2O + 1-Acyl-sn-glycero-3-phosphoglycerol octadec-11-enoyl -> H+ + Glycerophosphoglycerol + octadecenoate | cytosol | 3.1.1.5 | - | -
Lysophospholipase L2 (2-acylglycerophosphotidate, n-C12:0) | H2O + 2-dodecanoyl-sn-glycerol 3-phosphate -> H+ + Glycerol-3-phosphate + ddca | cytosol | 3.1.1.5 | - | -
Lysophospholipase L2 (2-acylglycerophosphotidate, n-C14:0) | H2O + 2-tetradecanoyl-sn-glycerol 3-phosphate -> H+ + Glycerol-3-phosphate + Myristic acid | cytosol | 3.1.1.5 | - | -
Lysophospholipase L2 (2-acylglycerophosphotidate, n-C14:1) | H2O + 2-tetradec-7-enoyl-sn-glycerol 3-phosphate -> H+ + Glycerol-3-phosphate + tetradecenoate | cytosol | 3.1.1.5 | - | -
Lysophospholipase L2 (2-acylglycerophosphotidate, n-C16:0) | H2O + 2-hexadecanoyl-sn-glycerol 3-phosphate -> H+ + Glycerol-3-phosphate + Palmitate | cytosol | 3.1.1.5 | - | -
Lysophospholipase L2 (2-acylglycerophosphotidate, n-C16:1) | H2O + 2-hexadec-9-enoyl-sn-glycerol 3-phosphate -> H+ + Glycerol-3-phosphate + hexadecenoate | cytosol | 3.1.1.5 | - | -
Lysophospholipase L2 (2-acylglycerophosphotidate, n-C18:0) | H2O + 2-octadecanoyl-sn-glycerol 3-phosphate -> H+ + Glycerol-3-phosphate + ocdca | cytosol | 3.1.1.5 | - | -
Lysophospholipase L2 (2-acylglycerophosphotidate, n-C18:1) | H2O + 2-octadec-11-enoyl-sn-glycerol 3-phosphate -> H+ + Glycerol-3-phosphate + octadecenoate | cytosol | 3.1.1.5 | - | -
Lysophospholipase L2 (2-acylglycerophosphoethanolamine, n-C12:0) | H2O + 2-Acyl-sn-glycero-3-phosphoethanolamine dodecanoyl -> H+ + Glycerophosphoethanolamine + ddca | cytosol | 3.1.1.5 | - | -
Lysophospholipase L2 (2-acylglycerophosphoethanolamine, n-C14:0) | H2O + 2-Acyl-sn-glycero-3-phosphoethanolamine tetradecanoyl -> H+ + Glycerophosphoethanolamine + Myristic acid | cytosol | 3.1.1.5 | - | -
Lysophospholipase L2 (2-acylglycerophosphoethanolamine, n-C14:1) | H2O + 2-Acyl-sn-glycero-3-phosphoethanolamine tetradec-7-enoyl -> H+ + Glycerophosphoethanolamine + tetradecenoate | cytosol | 3.1.1.5 | - | -
Lysophospholipase L2 (2-acylglycerophosphoethanolamine, n-C16:0) | H2O + 2-Acyl-sn-glycero-3-phosphoethanolamine (n-C16:0) -> H+ + Palmitate + Glycerophosphoethanolamine | cytosol | 3.1.1.5 | - | -
Lysophospholipase L2 (2-acylglycerophosphoethanolamine, n-C16:1) | H2O + 2-Acyl-sn-glycero-3-phosphoethanolamine hexadec-9-enoyl -> H+ + Glycerophosphoethanolamine + hexadecenoate | cytosol | 3.1.1.5 | - | -
Lysophospholipase L2 (2-acylglycerophosphoethanolamine, n-C18:0) | H2O + 2-Acyl-sn-glycero-3-phosphoethanolamine (n-C18:0) -> H+ + Glycerophosphoethanolamine + ocdca | cytosol | 3.1.1.5 | - | -
Lysophospholipase L2 (2-acylglycerophosphoethanolamine, n-C18:1) | H2O + 2-Acyl-sn-glycero-3-phosphoethanolamine octadec-11-enoyl -> H+ + Glycerophosphoethanolamine + octadecenoate | cytosol | 3.1.1.5 | - | -
Lysophospholipase L2 (2-acylglycerophosphoglycerol, n-C12:0) | H2O + 2-Acyl-sn-glycero-3-phosphoglycerol dodecanoyl -> H+ + ddca + Glycerophosphoglycerol | cytosol | 3.1.1.5 | - | -
Lysophospholipase L2 (2-acylglycerophosphoglycerol, n-C14:0) | H2O + 2-Acyl-sn-glycero-3-phosphoglycerol tetradecanoyl -> H+ + Glycerophosphoglycerol + Myristic acid | cytosol | 3.1.1.5 | - | -
Lysophospholipase L2 (2-acylglycerophosphoglycerol, n-C14:1) | H2O + 2-Acyl-sn-glycero-3-phosphoglycerol tetradec-7-enoyl -> H+ + Glycerophosphoglycerol + tetradecenoate | cytosol | 3.1.1.5 | - | -
Lysophospholipase L2 (2-acylglycerophosphoglycerol, n-C16:0) | H2O + 2-Acyl-sn-glycero-3-phosphoglycerol hexadecanoyl -> H+ + Palmitate + Glycerophosphoglycerol | cytosol | 3.1.1.5 | - | -
Lysophospholipase L2 (2-acylglycerophosphoglycerol, n-C16:1) | H2O + 2-Acyl-sn-glycero-3-phosphoglycerol hexadec-9-enoyl -> H+ + Glycerophosphoglycerol + hexadecenoate | cytosol | 3.1.1.5 | - | -
Lysophospholipase L2 (2-acylglycerophosphoglycerol, n-C18:0) | H2O + 2-Acyl-sn-glycero-3-phosphoglycerol octadecanoyl -> H+ + ocdca + Glycerophosphoglycerol | cytosol | 3.1.1.5 | - | -
Lysophospholipase L2 (2-acylglycerophosphoglycerol, n-C18:1) | H2O + 2-Acyl-sn-glycero-3-phosphoglycerol octadec-11-enoyl -> H+ + Glycerophosphoglycerol + octadecenoate | cytosol | 3.1.1.5 | - | -
Lysyl-tRNA synthetase | ATP + L-Lysine + H+ + tRNA(Lys) -> PPi + AMP + L-Lysine-tRNA (Lys) | cytosol | 6.1.1.6 | - | -
murein L,D-carboxypeptidase (murein5px4p) (periplasm) | H2O + two disacharide linked murein units, pentapeptide crosslinked tetrapeptide (A2pm->D-ala) (middle of chain) <-> Ala-Ala + two disacharide linked murein units, tripeptide crosslinked tetrapeptide (A2pm->D-ala) (middle of chain) | cytosol | 3.4.17.13 | - | -
murein L,D-carboxypeptidase (murein5p5p) (periplasm) | H2O + two linked disacharide pentapeptide murein units (uncrosslinked, middle of chain) <-> Ala-Ala + two linked disacharide pentapeptide and tripeptide murein units (uncrosslinked, middle of chain) | cytosol | 3.4.17.13 | - | -
murein L,D-carboxypeptidase (murein5px3p) (periplasm) | H2O + two disacharide linked murein units, pentapeptide corsslinked tripeptide (A2pm->A2pm) (middle of chain) <-> Ala-Ala + two disacharide linked murein units, tripeptide crosslinked tripeptide (A2pm->A2pm) (middle of chain) | cytosol | 3.4.17.13 | - | -
5'-nucleotidase (dIMP) | H2O + dIMP -> Phosphate + H+ + Deoxyinosine | cytosol | 3.1.3.5 | - | -
Nucleoside triphosphate tripolyhydrolase | H2O + GTP -> H+ + Guanosine + Triphosphate | cytosol | 3.1.5.1 | - | -
polyphosphate kinase | ATP + Phosphate + H+ <-> ADP + PPi | cytosol | 2.7.4.1 | - | -
protoporphyrinogen oxidase (aerobic) | 1.5 O2 + ProtoporphyrinogenIX -> 3 H2O + Protoporphyrin | cytosol | 1.3.3.4 | - | -
ferrochelatase | Fe2+ + Protoporphyrin <-> Heme + 2 H+ | cytosol | - | - | -
protoporphyrinogen oxidase (anaerobic) | 3 Fumarate + ProtoporphyrinogenIX -> 3 Succinate + Protoporphyrin | cytosol | 1.3.3.4 | - | -
Sulfate adenyltransferase | H2O + ATP + GTP + Sulfate -> Phosphate + PPi + GDP + APS | cytosol | 2.7.7.4 | - | -
UDP-N-acetyl-D-glucosamine pyrophosphohydrolase (periplasm) | H2O + UDP-N-acetylglucosamine -> UMP + N-Acetyl-D-glucosamine1-phosphate | cytosol | 3.6.1.45 | - | -
UDPgalactose pyrophosphohydrolase | H2O + UDP-galactose -> UMP + D-Galactose 1-phosphate | cytosol | 3.6.1.45 | - | -
UDP-D-glucuronate pyrophosphohydrolase (periplasm) | H2O + UDPglucuronate -> UMP + D-Glucuronate 1-phosphate | cytosol | 3.6.1.45 | - | -
1,4-alpha-glucan branching enzyme | Amylose <-> Glycogen | cytosol | 2.4.1.18 | - | -
cpd00155 phosphorylase | Phosphate + H+ + Glycogen <-> Glucose-1-phosphate + glycogen(n-1) | cytosol | 2.4.1.1 | - | -
glycogen phosphorylase | Phosphate + H+ + branching glycogen <-> Glucose-1-phosphate + glycogen(n-1)branch | cytosol | 2.4.1.1 | - | -
glycogen synthase (ADPGlc) | ADPglucose + glycogen(n-1) <-> ADP + Glycogen | cytosol | 2.4.1.21 | - | -
1,4-alpha-glucan branching enzyme (glycogen -> bglycogen) | Glycogen <-> branching glycogen | cytosol | 2.4.1.18 | - | -
glutamate-5-semialdehyde dehydrogenase | NADH + L-Glutamyl 5-phosphate <-> NAD + Phosphate + L-Glutamate5-semialdehyde | cytosol | 1.2.1.41 | - | -
fatty-acid--CoA ligase (n-C26:0), peroxisomal | ATP + CoA + H+ + hexacosanoate -> PPi + AMP + Hexacosanoyl-CoA | cytosol | 6.2.1.3 | - | -
fatty-acid--CoA ligase (n-C24:0), peroxisomal | ATP + CoA + H+ + tetracosanoate -> PPi + AMP + Lignoceroyl-CoA | cytosol | 6.2.1.3 | - | -
fatty-acid--CoA ligase (octadecynoate) | ATP + CoA + H+ + octadecynoate -> PPi + AMP + Octadecynoyl-CoA | cytosol | 6.2.1.3 | - | -
3-hydroxyacyl-CoA dehydratase (3-hydroxyhexacosyl-CoA), peroxisomal | H2O + trans-Hexacos-2-enoyl-CoA <-> (S)-3-Hydroxyhexacosyl-CoA | cytosol | 4.2.1.17 | - | -
biotin synthase | S + Dethiobiotin -> 2 H+ + BIOT | cytosol | 2.8.1.6 | - | -
4-amino-5-hydroxymethyl-2-methylpyrimidine synthetase | AIR -> Phosphate + Glycolaldehyde + Toxopyrimidine | cytosol | - | - | -
cytosine 5-methyltransferase | S-Adenosyl-L-methionine + Cytosine -> S-Adenosyl-homocysteine + H+ + 5-Methylcytosine | cytosol | 2.1.1.37 | - | -
dihydroxy-acid dehydratase (2,3-dihydroxy-3-methylpentanoate) | 2,3-Dihydroxy-3-methylvalerate -> H2O + (R)-2-Oxo-3-methylpentanoate | cytosol | 4.2.1.9 | - | -
alpha-amylase | Starch <-> Dextrin | cytosol | 3.2.1.1 | - | -
alpha-N-arabinofuranosidase | 2 H2O + Arabinan <-> 3 L-Arabinose | cytosol | 3.2.1.55 | - | -
Salicin 6-phosphate glucohydrolase | H2O + Salicin-6P -> D-glucose-6-phosphate + Saligenin | cytosol | 3.2.1.86 | - | -
xylan 1,4-beta-xylosidase | H2O + 1,4-beta-D-Xylan <-> Xylose | cytosol | 3.2.1.37 | - | -
fatty-acid--CoA ligase (Iso-C16:1) | ATP + CoA + Fatty acid (Iso-C16:1) -> PPi + AMP + Iso-C16:1 CoA | cytosol | 6.2.1.3 | - | -
fatty-acid--CoA ligase (anteiso-C17:1) | ATP + CoA + Fatty acid (Anteiso-C17:1) -> PPi + AMP + Anteiso-C17:1 CoA | cytosol | 6.2.1.3 | - | -
fatty-acid--CoA ligase (Iso-C17:1) | ATP + CoA + Fatty acid (Iso-C17:1) -> PPi + AMP + Iso-C17:1 CoA | cytosol | 6.2.1.3 | - | -
dCMP deaminase (CMP) | H2O + CMP + H+ -> NH3 + UMP | cytosol | 3.5.4.12 | - | -
NAD kinase (GTP) | NAD + GTP -> NADP + GDP | cytosol | 2.7.1.23 | - | -
NAD kinase (dGTP) | NAD + dGTP -> NADP + dGDP | cytosol | 2.7.1.23 | - | -
NAD kinase (dTTP) | NAD + TTP -> NADP + dTDP | cytosol | 2.7.1.23 | - | -
cob(I)alamin adenosyltransferase | H2O + ATP + Cbl <-> Phosphate + PPi + Calomide | cytosol | 2.5.1.17 | - | -
CDP-glycerol:poly(glycerophosphate) glycerophosphotransferase | 45 CDPglycerol + N-Acetyl-beta-D-mannosaminyl-1,4-N-acetyl-D- glucosaminyldiphosphoundecaprenol -> 45 CMP + Prenol-45n teichoic acid | cytosol | 2.7.8.12 | - | -
Teichoic acid (unsubstituted) export | Prenol-45n teichoic acid + Peptidoglycan polymer (n-1 subunits) -> Undecaprenylphosphate + glycerol teichoic acid (n=45), linked, unsubstituted | cytosol | 3.6.3.40 | - | -
Teichoic acid (D-alanine substituted) export | Prenol-45n teichoic acid-alanine substituted + Peptidoglycan polymer (n-1 subunits) -> Undecaprenylphosphate + glycerol teichoic acid (n=45), linked, D-ala substituted | cytosol | 3.6.3.40 | - | -
isoheptadecanoyl-Diacylglycerol kinase | ATP + 1,2-Diisoheptadecanoyl-sn-glycerol -> ADP + 1,2-diisoheptadecanoyl-sn-glycerol 3-phosphate | cytosol | 2.7.1.107 | - | -
anteisoheptadecanoyl-Diacylglycerol kinase | ATP + 1,2-Dianteisoheptadecanoyl-sn-glycerol -> ADP + 1,2-dianteisoheptadecanoyl-sn-glycerol 3-phosphate | cytosol | 2.7.1.107 | - | -
isotetradecanoyl-Diacylglycerol kinase | ATP + 1,2-Diisotetradecanoyl-sn-glycerol -> ADP + 1,2-diisotetradecanoyl-sn-glycerol 3-phosphate | cytosol | 2.7.1.107 | - | -
isopentadecanoyl-Diacylglycerol kinase | ATP + 1,2-Diisopentadecanoyl-sn-glycerol -> ADP + 1,2-diisopentadecanoyl-sn-glycerol 3-phosphate | cytosol | 2.7.1.107 | - | -
anteisopentadecanoyl-Diacylglycerol kinase | ATP + 1,2-Dianteisopentadecanoyl-sn-glycerol -> ADP + 1,2-dianteisopentadecanoyl-sn-glycerol 3-phosphate | cytosol | 2.7.1.107 | - | -
isohexadecanoyl-Diacylglycerol kinase | ATP + 1,2-Diisohexadecanoyl-sn-glycerol -> ADP + 1,2-diisohexadecanoyl-sn-glycerol 3-phosphate | cytosol | 2.7.1.107 | - | -
palmitoyl-lipoteichoic acid synthesis (n=24), linked, unsubstituted | 24 CDPglycerol + Diglucosyl-1,2 dipalmitoylglycerol -> 24 CMP + Palmitoyllipoteichoic acid (n=24), linked, unsubstituted | cytosol | 2.7.8.12 | - | -
myristoyl-lipoteichoic acid synthesis (n=24), linked, unsubstituted | 24 CDPglycerol + Diglucosyl-1,2 dimyristoylglycerol -> 24 CMP + Myristoyllipoteichoic acid (n=24), linked, unsubstituted | cytosol | 2.7.8.12 | - | -
stearoyl-lipoteichoic acid synthesis (n=24), linked, unsubstituted | 24 CDPglycerol + Diglucosyl-1,2 distearoylglycerol -> 24 CMP + Stearoyllipoteichoic acid (n=24), linked, unsubstituted | cytosol | 2.7.8.12 | - | -
isoheptadecanoyl-lipoteichoic acid synthesis (n=24), linked, unsubstituted | 24 CDPglycerol + Diglucosyl-1,2 diisoheptadecanoylglycerol -> 24 CMP + Isoheptadecanoyllipoteichoic acid (n=24), linked, unsubstituted | cytosol | 2.7.8.12 | - | -
anteisoheptadecanoyl-lipoteichoic acid synthesis (n=24), linked, unsubstituted | 24 CDPglycerol + Diglucosyl-1,2 dianteisoheptadecanoylglycerol -> 24 CMP + Anteisoheptadecanoyllipoteichoic acid (n=24), linked, unsubstituted | cytosol | 2.7.8.12 | - | -
isotetradecanoyl-lipoteichoic acid synthesis (n=24), linked, unsubstituted | 24 CDPglycerol + Diglucosyl-1,2 diisotetradecanoylglycerol -> 24 CMP + Isotetradecanoyllipoteichoic acid (n=24), linked, unsubstituted | cytosol | 2.7.8.12 | - | -
isopentadecanoyl-lipoteichoic acid synthesis (n=24), linked, unsubstituted | 24 CDPglycerol + Diglucosyl-1,2 diisopentadecanoylglycerol -> 24 CMP + Isopentadecanoyllipoteichoic acid (n=24), linked, unsubstituted | cytosol | 2.7.8.12 | - | -
anteisopentadecanoyl-lipoteichoic acid synthesis (n=24), linked, unsubstituted | 24 CDPglycerol + Diglucosyl-1,2 dianteisopentadecanoylglycerol -> 24 CMP + Anteisopentadecanoyllipoteichoic acid (n=24), linked, unsubstituted | cytosol | 2.7.8.12 | - | -
isohexadecanoyl-lipoteichoic acid synthesis (n=24), linked, unsubstituted | 24 CDPglycerol + Diglucosyl-1,2 diisohexadecanoylglycerol -> 24 CMP + Isohexadecanoyllipoteichoic acid (n=24), linked, unsubstituted | cytosol | 2.7.8.12 | - | -
fatty-acid--CoA ligase (Iso-C14:0) | ATP + CoA + H+ + fa1 -> PPi + AMP + Iso-C14:0 CoA | cytosol | 6.2.1.3 | - | -
fatty-acid--CoA ligase (anteiso-C15:0) | ATP + CoA + H+ + fa4 -> PPi + AMP + Anteiso-C15:0 CoA | cytosol | 6.2.1.3 | - | -
fatty-acid--CoA ligase (Iso-C15:0) | ATP + CoA + H+ + fa3 -> PPi + AMP + Iso-C15:0 CoA | cytosol | 6.2.1.3 | - | -
fatty-acid--CoA ligase (Iso-C16:0) | ATP + CoA + H+ + fa6 -> PPi + AMP + Iso-C16:0 CoA | cytosol | 6.2.1.3 | - | -
fatty-acid--CoA ligase (anteiso-C17:0) | ATP + CoA + H+ + fa12 -> PPi + AMP + Anteiso-C17:0 CoA | cytosol | 6.2.1.3 | - | -
fatty-acid--CoA ligase (Iso-C17:0) | ATP + CoA + H+ + fa11 -> PPi + AMP + Iso-C17:0 CoA | cytosol | 6.2.1.3 | - | -
S-Adenosyl-L-methionine:tRNA (guanine-N1-)-methyltransferase | S-Adenosyl-L-methionine + tRNA guanine -> S-Adenosyl-homocysteine + H+ + tRNA containing N1-methylguanine | cytosol | 2.1.1.31 | - | -
S-Adenosyl-L-methionine:tRNA (guanine-N7-)-methyltransferase | S-Adenosyl-L-methionine + tRNA guanine -> S-Adenosyl-homocysteine + tRNA containing N7-methylguanine | cytosol | 2.1.1.33 | - | -
rxn11599 | H2O + Penicillin G -> H+ + Benzylpenicilloic acid | cytosol | 3.5.2.6 | - | -
Acetyl-CoA:histone acetyltransferase | Acetyl-CoA + Histone-L-lysine -> CoA + Acetylhistone | cytosol | 2.3.1.48 | - | -
adenine phosphoribosyltransferase | PPi + AICAR <-> PRPP + C04051 | cytosol | 2.4.2.7 | - | -
3-Hydroxybutyryl-CoA-hydratase | H2O + Crotonyl-CoA <-> 3-Hydroxybutyryl-CoA | cytosol | - | - | -
3-Hydroxybutyryl-CoA-reductase | NAD + 3-Hydroxybutyryl-CoA <-> NADH + H+ + Acetoacetyl-CoA | cytosol | - | - | -
ferredoxin-NADP reductase | NADP + H+ + ferrodoxin (reduced form 4:2) <-> NADPH + ferrodoxin (oxidized form 4:2) | cytosol | 1.18.1.2 | - | -
proline oxidase | L-Proline + Ubiquinone-8 -> H+ + 1-Pyrroline-5-carboxylate + Ubiquinol-8 | cytosol | 1.5.1.2 | - | -
Spermidine dehydrogenase | 4-Aminobutanal + 1,3-Propanediamine + FADH2 -> H2O + FAD + Spermidine | cytosol | - | - | -
Peptidoglycan subunit synthesis | 2 Undecaprenyl-diphospho-N-acetylmuramoyl--N-acetylglucosamine-L-ala-D-glu-meso-2-6-diaminopimeloyl-D-ala-D-ala -> 2 H+ + 2 Bactoprenyl diphosphate + two linked disacharide pentapeptide murein units (uncrosslinked, middle of chain) | cytosol | - | - | -
[enzyme]-S-sulfanylcysteine:tRNA-uridine sulfurtransferase(ATP-hydrolysing) | ATP + tRNA uridine + C15812 <-> PPi + AMP + C15811 + tRNA containing s2U | cytosol | 2.8.1.4 | - | -
acetyl-CoA:phosphinothricin N-acetyltransferase | Acetyl-CoA + Phosphinothricin <-> CoA + N-Acetylphinothricin | cytosol | 2.3.1.183 | - | -
biotin-carboxyl-carrier-protein:carbon-dioxide ligase (ADP-forming) | ATP + H2CO3 + Holo-[carboxylase] <-> ADP + Phosphate + H+ + Carboxybiotin-carboxyl-carrier protein | cytosol | 6.3.4.14 | - | -
Acetyl-CoA:carbon-dioxide ligase (ADP-forming) | Acetyl-CoA + Carboxybiotin-carboxyl-carrier protein -> Malonyl-CoA + Holo-[carboxylase] | cytosol | 6.4.1.2 | - | -